EMBL GEMs Hymenobacter sedentarius DG5B: PHAs Metabolism
Organism: Hymenobacter sedentarius DG5B
6 reactions and 1 gene.
The model file names no subsystems; reactions are grouped by the subsystem or pathway that their identifiers have in BiGG, VMH, KEGG or MetaCyc, so a group may be only a fragment of its pathway.

1. 3 Hydroxyacyl ACPCoA Transacylase
   (R)-3-Hydroxydecanoyl-[acyl-carrier protein] + CoA ⇌ Acyl carrier protein + (R)-Hydroxydecanoyl-CoA  (cytosol)

2. 3 Hydroxyacyl ACPCoA Transacylase
   (R)-3-Hydroxydodecanoyl-[acyl-carrier protein] + CoA ⇌ Acyl carrier protein + (R)-3-Hydroxydodecanoyl-CoA  (cytosol)

3. 3 Hydroxyacyl ACPCoA Transacylase
   (R)-3-Hydroxytetradecanoyl-[acyl-carrier protein] + CoA ⇌ Acyl carrier protein + (R)-3-hydroxytetradecanoyl-coa  (cytosol)

4. 3R  3 Hydroxyacyl CoANADP oxidoreductase, EC 1.1.1.36
   3-Oxotetradecanoyl-CoA + H+ + NADPH ⇌ NADP+ + (R)-3-hydroxytetradecanoyl-coa  (cytosol)
   Genes: WP_068192944.1

5. R  Hydroxyacyl CoANADP oxidoreductase
   3-Oxododecanoyl-CoA + H+ + NADPH ⇌ NADP+ + (R)-3-Hydroxydodecanoyl-CoA  (cytosol)
   Genes: WP_068192944.1

6. 3R  3 Hydroxyacyl CoANADP oxidoreductase, EC 1.1.1.36
   3-Oxodecanoyl-CoA + H+ + NADPH ⇌ NADP+ + (R)-Hydroxydecanoyl-CoA  (cytosol)
   Genes: WP_068192944.1